A KEGG organism pathway
Organism: Croceicoccus naphthovorans (Prokaryotes > Bacteria > Alphaproteobacteria > Croceicoccus)
Derived from the reference map by orthology, which does not show that the pathway is active here.
Only part of this genome's gene assignments is listed here.

## Reactions
* 1-Acyl-sn-glycerol 3-phosphate => Phosphatidate. Phosphatidate + CoA <=> 1-Acyl-sn-glycerol 3-phosphate + Acyl-CoA (R02241, EC 2.3.1.51). Catalysed by 1-acyl-sn-glycerol-3-phosphate acyltransferase: AB433_14495, AB433_14860.
* Glycerol => sn-Glycerol 3-phosphate. ATP + Glycerol <=> ADP + sn-Glycerol 3-phosphate (R00847, EC 2.7.1.30). Catalysed by glycerol kinase: AB433_13140.
* Acyl phosphate + sn-Glycerol 3-phosphate => 1-Acyl-sn-glycerol 3-phosphate. Acyl phosphate + sn-Glycerol 3-phosphate <=> 1-Acyl-sn-glycerol 3-phosphate + Orthophosphate (R12241, EC 2.3.1.275). Catalysed by acyl phosphate:glycerol-3-phosphate acyltransferase: AB433_11395.
* 1,2-Diacyl-sn-glycerol => 1,2-Diacyl-3-alpha-D-glucosyl-sn-glycerol. UDP-glucose + 1,2-Diacyl-sn-glycerol <=> UDP + 1,2-Diacyl-3-alpha-D-glucosyl-sn-glycerol (R10850, EC 2.4.1.337). Catalysed by 1,2-diacylglycerol 3-alpha-glucosyltransferase/glucuronosyltransferase: AB433_11780.
* Acyl-[acyl-carrier protein] => Acyl phosphate. Acyl-[acyl-carrier protein] + Orthophosphate <=> Acyl phosphate + Acyl-carrier protein (R12240, EC 2.3.1.274). Catalysed by phosphate acyltransferase: AB433_09285.

The pathway described above: Glycerolipid metabolism - Croceicoccus naphthovorans
KEGG pathway cna00561
Class: Metabolism > Lipid metabolism
